A KEGG organism pathway
Organism: Xanthomonas translucens pv. undulosa (Prokaryotes > Bacteria > other Gammaproteobacteria > Xanthomonas)
Genes are placed on KEGG's reference pathway by orthology. The organism may not use every step.

Interactions and regulation (reference wiring, genes placed by orthology)
Key: -> activation, -| inhibition, => induced expression, =| repressed expression, --- binding, -+- dissociation, ..> indirect effect, -/- lost interaction, ... state change.
C18G peptide -> FD63_18595 [phoQ]
FD63_18595 [phoQ] -> FD63_18600 [phoP]
FD63_08220 [acrA]/FD63_08835 [acrA]/FD63_09355 [acrA] --- FD63_08225 [acrB]/FD63_08830 [acrB]/FD63_09360 [acrB]
the complex of FD63_08220 [acrA]/FD63_08835 [acrA]/FD63_09355 [acrA] + FD63_08225 [acrB]/FD63_08830 [acrB]/FD63_09360 [acrB] --- FD63_15385 [tolC]
FD63_12310 [lpxA] -> KDO2-lipid A

Genes
FD63_18595: ATPase [K07637; EC 2.7.13.3]
FD63_18600: transcriptional regulator [K07660]
FD63_04895: membrane protein [K03760; EC 2.7.8.43]
FD63_07570: N-acetylmuramoyl-L-alanine amidase [K01448; EC 3.5.1.28]
FD63_08135: N-acetylmuramoyl-L-alanine amidase [K01448; EC 3.5.1.28]
FD63_05825: peptidase S1 [K04771; EC 3.4.21.107]
FD63_15700: dihydroneopterin aldolase [K03673; EC 1.8.4.15]
FD63_15705: thiol:disulfide interchange protein [K03673; EC 1.8.4.15]
FD63_08220: hemolysin D [K03585]
FD63_08835: GntR family transcriptional regulator [K03585]
FD63_09355: hemolysin D [K03585]
FD63_08225: multidrug transporter [K18138]
FD63_08830: multidrug transporter [K18138]
FD63_09360: acriflavin resistance protein [K18138]
FD63_15385: membrane protein [K12340]
FD63_12310: UDP-N-acetylglucosamine acyltransferase [K00677; EC 2.3.1.129]
FD63_06200: membrane protein [K14205; EC 2.3.2.3]

The pathway described above: Cationic antimicrobial peptide (CAMP) resistance - Xanthomonas translucens pv. undulosa
KEGG pathway xtn01503
Class: Human Diseases > Drug resistance: antimicrobial
